Methylglyoxal Metabolism in Loktanella koreensis DSM 17925
Subsystem of EMBL GEMs Loktanella koreensis DSM 17925, a genome-scale metabolic model of Loktanella koreensis DSM 17925. It holds 6 reactions and 8 genes.
The model file names no subsystems; reactions are grouped by the subsystem or pathway that their identifiers have in BiGG, VMH, KEGG or MetaCyc, so a group may be only a fragment of its pathway.

- H+ + D-Lactaldehyde + NADH <-> (R)-Propane-1,2-diol + NAD+ in the cytosol. Lacaldehyde reductase (R-propane-1,2-diol forming) (EC 1.1.1.77), encoded by WP_089989512.1.
- Dihydroxyacetone phosphate -> Methylglyoxal + Phosphate in the cytosol. Methylglyoxal synthase (EC 4.2.3.3), encoded by WP_089997084.1 (can also be spontaneous).
- H+ + Methylglyoxal + NADPH -> Acetol + NADP+ in the cytosol. Aldose reductase (methylglyoxal) (EC 1.1.1.-), encoded by WP_089988883.1 or WP_089992112.1 or WP_089993314.1.
- H+ + Methylglyoxal + NADPH -> L-Lactaldehyde + NADP+ in the cytosol. L-Lactaldehyde:NADP+ 1-oxidoreductase (EC 1.2.1.49), encoded by WP_089997117.1.
- Reduced glutathione + Methylglyoxal -> (R)-S-Lactoylglutathione in the cytosol. Lactoylglutathione lyase (EC 4.4.1.5), encoded by WP_089992817.1.
- H2O + (R)-S-Lactoylglutathione -> Reduced glutathione + H+ + D-Lactate in the cytosol. Hydroxyacylglutathione hydrolase (EC 3.1.2.6), encoded by WP_089992361.1.

Genes: WP_089988883.1, WP_089992112.1, WP_089993314.1, WP_089992361.1, WP_089997117.1, WP_089989512.1, WP_089992817.1, WP_089997084.1